One subsystem of EMBL GEMs Porphyrobacter neustonensis DSM 9434, a genome-scale metabolic model of Porphyrobacter neustonensis DSM 9434: 4 reactions and 3 genes.
The model file names no subsystems; reactions are grouped by the subsystem or pathway that their identifiers have in BiGG, VMH, KEGG or MetaCyc, so a group may be only a fragment of its pathway.

1. 3-hydroxyacyl-CoA dehydratase (3-hydroxyisobutyryl-CoA) (mitochondria), EC 4.2.1.17
   H2O + 2-Methylprop-2-enoyl-CoA → (S)-3-Hydroxyisobutyryl-CoA  (cytosol)

2. 2 Methylprop 2 enoyl CoA  2 Methylbut 2 enoyl CoA, EC 4.2.1.17
   H2O + Trans-2-Methylbut-2-enoyl-CoA ⇌ (S)-3-Hydroxy-2-methylbutyryl-CoA  (cytosol)
   Genes: WP_068350664.1

3. 3 hydroxyacyl CoA dehydrogenase  2 Methylacetoacetyl CoA, EC 1.1.1.35
   NAD+ + (S)-3-Hydroxy-2-methylbutyryl-CoA ⇌ H+ + NADH + 2-Methyl-3-acetoacetyl-CoA  (cytosol)

4. 2-Methylacetyl-CoA thiolase, EC 2.3.1.9
   CoA + 2-Methyl-3-acetoacetyl-CoA → Acetyl-CoA + Propanoyl-CoA  (cytosol)
   Genes: WP_068350392.1 or WP_068350900.1

Subsystem: Valine, leucine and isoleucine degradation